DNA damage response > nucleotide excision repair (NER) > global genome nucleotide excision repair (GG-NER) > UV-damaged DNA-binding protein (UV-DDB) heterodimer
Eucalyptus grandis, MapMan bin assignment (PLAZA 5.0)

Identifier: 14.6.1.3
Parent bin: DNA damage response > nucleotide excision repair (NER) > global genome nucleotide excision repair (GG-NER)
Child terms with annotated genes: DNA damage response > nucleotide excision repair (NER) > global genome nucleotide excision repair (GG-NER) > UV-damaged DNA-binding protein (UV-DDB) heterodimer > ubiquitination complex adapter component DDB1 (1); DNA damage response > nucleotide excision repair (NER) > global genome nucleotide excision repair (GG-NER) > UV-damaged DNA-binding protein (UV-DDB) heterodimer > component DDB2 (1)

DNA damage response > nucleotide excision repair (NER) > global genome nucleotide excision repair (GG-NER) > UV-damaged DNA-binding protein (UV-DDB) heterodimer > ubiquitination complex adapter component DDB1 (1):
LOC104415814

DNA damage response > nucleotide excision repair (NER) > global genome nucleotide excision repair (GG-NER) > UV-damaged DNA-binding protein (UV-DDB) heterodimer > component DDB2 (1):
LOC104432651
